A KEGG organism pathway
Organism: Tessaracoccus palaemonis (Prokaryotes > Bacteria > Actinomycetota > Tessaracoccus)
The steps and any description are KEGG's general ones. This genome's genes are matched to them by orthology.
Only part of this genome's gene assignments is listed here.

Genes:
* secA (KDB89_07870): preprotein translocase subunit SecA [K03070; EC 7.4.2.8]
* secD (KDB89_06695): preprotein translocase subunit SecD [K03072]
* secE (KDB89_10510): preprotein translocase subunit SecE [K03073]
* secF (KDB89_06700): preprotein translocase subunit SecF [K03074]
* secG (KDB89_09325): preprotein translocase subunit SecG [K03075]
* secY (KDB89_10235): preprotein translocase subunit SecY [K03076]
* ffh (KDB89_05040): signal recognition particle protein [K03106; EC 3.6.5.4]
* ftsY (KDB89_05035): fused signal recognition particle receptor [K03110]
* tatC (KDB89_05485): sec-independent protein translocase protein TatC [K03118]
* yajC (KDB89_06690): preprotein translocase subunit YajC [K03210]
* yidC (KDB89_14505): YidC/Oxa1 family membrane protein insertase [K03217]

The pathway described above: Bacterial secretion system - Tessaracoccus palaemonis
KEGG pathway tej03070
Class: Environmental Information Processing > Membrane transport

Gram-negative bacteria secrete a wide range of proteins whose functions include biogenesis of organelles, such as pilli and flagella, nutrient acquisition, virulence, and efflux of drugs and other toxins. Six distinct secretion systems have been shown to mediate protein export through the inner and outer membranes of Gram-negative bacteria. These pathways are highly conserved throughout the Gram-negative bacterial species. In Gram-positive bacteria, secreted proteins are commonly translocated across the single membrane by the Sec pathway or the two-arginine (Tat) pathway.
